Glycogen biosynthesis in Paenibacillus larvae subsp. larvae DSM 25430

Class: Glycan biosynthesis. Proteins placed by automatic annotation (unreviewed entries).

Member: glucose-1-phosphate adenylyltransferase (EC 2.7.7.27). Genes: glgC (ERIC2_c14730, V9W576)
  alpha-D-glucose 1-phosphate + ATP + H(+) = ADP-alpha-D-glucose + diphosphate [RHEA:12120]
Member: starch synthase (EC 2.4.1.21). Genes: glgA (ERIC2_c14750, V9W6K6)
  [(1->4)-alpha-D-glucosyl](n) + ADP-alpha-D-glucose = [(1->4)-alpha-D-glucosyl](n+1) + ADP + H(+) [RHEA:18189]
Other members. Genes: glgB (ERIC2_c14720, V9W877)
